# Cell wall organisation > hemicellulose > xylan > biosynthesis > xylosyltransferase activities

Organism: Cardamine hirsuta
Source: MapMan bin assignment (PLAZA 5.0)

Cell wall organisation > hemicellulose > xylan > biosynthesis > xylosyltransferase activities > xylosyltransferase (IRX9) (2):
CARHR134200, CARHR131600

Cell wall organisation > hemicellulose > xylan > biosynthesis > xylosyltransferase activities > xylosyltransferase (IRX10) (2):
- CARHR027040
- CARHR275600

Cell wall organisation > hemicellulose > xylan > biosynthesis > xylosyltransferase activities > xylosyltransferase (IRX14) (2):
CARHR280400, CARHR245620

Identifier: 21.2.2.1.3
Parent bin: Cell wall organisation > hemicellulose > xylan > biosynthesis
Child terms with annotated genes: Cell wall organisation > hemicellulose > xylan > biosynthesis > xylosyltransferase activities > xylosyltransferase (IRX9) (2); Cell wall organisation > hemicellulose > xylan > biosynthesis > xylosyltransferase activities > xylosyltransferase (IRX10) (2); Cell wall organisation > hemicellulose > xylan > biosynthesis > xylosyltransferase activities > xylosyltransferase (IRX14) (2)
